Methionine Metabolism in Pseudopelagicola gijangensis DSM 100564
Subsystem of EMBL GEMs Pseudopelagicola gijangensis DSM 100564, a genome-scale metabolic model of Pseudopelagicola gijangensis DSM 100564. It holds 17 reactions and 16 genes.
The model file names no subsystems; reactions are grouped by the subsystem or pathway that their identifiers have in BiGG, VMH, KEGG or MetaCyc, so a group may be only a fragment of its pathway.

reaction | equation | compartment | EC | gene rule | PMID
HSERTA: Homoserine O trans acetylase | Acetyl-CoA + L-Homoserine ⇌ Coenzyme A + O Acetyl L homoserine | cytosol | 2.3.1.31 | WP_073251143.1 or WP_073251781.1 | -
AHSERL2: O acetylhomoserine  thiol  lyase | Hydrogen sulfide + O Acetyl L homoserine → Acetate + H+ + L-Homocysteine | cytosol | 2.5.1.49 | WP_073251781.1 | -
AHCi: Adenosylhomocysteinase | S-Adenosyl-L-homocysteine + H2O ⇌ Adenosine + L-Homocysteine | cytosol | 3.3.1.1 | WP_073253540.1 | -
HCYSMT: Homocysteine S-methyltransferase | S-Adenosyl-L-methionine + L-Homocysteine → S-Adenosyl-L-homocysteine + H+ + L-Methionine | cytosol | 2.1.1.10 | WP_073248333.1 or WP_073254945.1 | -
CYTOM: Cytosine 5 methyltransferase | S-Adenosyl-L-methionine + Cytosine ⇌ S-Adenosyl-L-homocysteine + H+ + 5-Methylcytosine | cytosol | 2.1.1.37 | - | -
METAT: Methionine adenosyltransferase | ATP + H2O + L-Methionine → S-Adenosyl-L-methionine + Phosphate + Diphosphate | cytosol | 2.5.1.6 | WP_073251529.1 | -
METOX1s: Methionine oxidation (spontaneous) | Hydrogen peroxide + L-Methionine → H2O + L-Methionine Sulfoxide | cytosol | - | none (spontaneous) | -
METSOXR1: L-methionine-S-oxide reductase | L-Methionine Sulfoxide + Reduced thioredoxin → H2O + L-Methionine + Oxidized thioredoxin | cytosol | 1.8.4.14 | WP_073248168.1 or WP_073248170.1 | -
METOX2s: Methionine oxidation 2 (spontaneous) | Hydrogen peroxide + L-Methionine → H2O + L-methionine-R-sulfoxide | cytosol | - | none (spontaneous) | -
METSOXR2: L-methionine-R-sulfoxide reductase | L-methionine-R-sulfoxide + Reduced thioredoxin → H2O + L-Methionine + Oxidized thioredoxin | cytosol | 1.8.4.14 | WP_073248170.1 or (WP_073250807.1 and WP_073252448.1) or (WP_073252448.1 and WP_073253502.1) | -
METS: Methionine synthase | 5-Methyltetrahydrofolate + L-Homocysteine → H+ + L-Methionine + 5,6,7,8-Tetrahydrofolate | cytosol | 2.1.1.13 | WP_073255577.1 or WP_073255849.1 | -
HSST: Homoserine O-succinyltransferase | L-Homoserine + Succinyl-CoA → Coenzyme A + O-Succinyl-L-homoserine | cytosol | 2.3.1.46 | WP_073251143.1 | -
SHSL1: O-succinylhomoserine lyase (L-cysteine) | L-Cysteine + O-Succinyl-L-homoserine → L-Cystathionine + H+ + Succinate | cytosol | 2.5.1.48 | WP_073251781.1 or WP_073252242.1 or (WP_073249084.1 and WP_073252242.1) | -
CYSTGL: Cystathionine g lyase | L-Cystathionine + H2O → 2-Oxobutanoate + L-Cysteine + Ammonium | cytosol | 4.4.1.1 | WP_073252242.1 | -
CYSTL: Cystathionine b-lyase | L-Cystathionine + H2O → L-Homocysteine + Ammonium + Pyruvate | cytosol | 4.4.1.8 | WP_073248522.1 or WP_073251781.1 | -
SHSL2r: O-succinylhomoserine lyase (H2S) | Hydrogen sulfide + O-Succinyl-L-homoserine → H+ + L-Homocysteine + Succinate | cytosol | 2.5.1.48 | WP_073251781.1 or WP_073252242.1 | -
SHSL4r: O succinylhomoserine lyase  elimination   reversible | H2O + O-Succinyl-L-homoserine → 2-Oxobutanoate + H+ + Ammonium + Succinate | cytosol | 4.2.99.9 | WP_073252242.1 or (WP_073249084.1 and WP_073252242.1) | -

Genes: WP_073253540.1, WP_073251781.1, WP_073252242.1, WP_073248522.1, WP_073248333.1, WP_073254945.1, WP_073251143.1, WP_073251529.1, WP_073255577.1, WP_073255849.1, WP_073248168.1, WP_073248170.1, WP_073250807.1, WP_073252448.1, WP_073253502.1, WP_073249084.1